# Protein translocation > peroxisome > importomer translocation system > cargo-receptor docking complex

Organism: Utricularia gibba
Source: MapMan bin assignment (PLAZA 5.0)

Protein translocation > peroxisome > importomer translocation system > cargo-receptor docking complex > component Pex13 (2):
- unitig_22.g5196
- unitig_8.g3681

Protein translocation > peroxisome > importomer translocation system > cargo-receptor docking complex > component Pex14 (2):
- unitig_26.g9623
- unitig_749.g13474

Identifier: 23.4.1.2
Parent bin: Protein translocation > peroxisome > importomer translocation system
Child terms with annotated genes: Protein translocation > peroxisome > importomer translocation system > cargo-receptor docking complex > component Pex13 (2); Protein translocation > peroxisome > importomer translocation system > cargo-receptor docking complex > component Pex14 (2)
